Pathway: Methane metabolism - Yersinia entomophaga
KEGG pathway yeg00680
Organism: Yersinia entomophaga (Prokaryotes > Bacteria > Enterobacteria > Yersinia)
The steps and any description are KEGG's general ones. This genome's genes are matched to them by orthology.
Class: Metabolism > Energy metabolism

Methane is metabolized principally by methanotrophs and methanogens in the global carbon cycle. Methanotrophs consume methane as the only source of carbon, while methanogens produce methane as a metabolic byproduct. Methylotrophs, which are microorganisms that can obtain energy for growth by oxidizing one-carbon compounds, such as methanol and methane, are situated between methanotrophs and methanogens. Methanogens can obtain energy for growth by converting a limited number of substrates to methane under anaerobic conditions. Three types of methanogenic pathways are known: CO2 to methane, methanol to methane, and acetate to methane. Methanogens use 2-mercaptoethanesulfonate (CoM; coenzyme M) as the terminal methyl carrier in methanogenesis and have four enzymes for CoM biosynthesis. Coenzyme B-Coenzyme M heterodisulfide reductase (Hdr), requiring for the final reaction steps of methanogenic pathway, is divided into two types: cytoplasmic HdrABC in most methanogens and membrane-bound HdrED in Methanosarcina species. In methanotrophs and methyltrophs methane is oxidized to form formaldehyde, which is at the diverging point for further oxidation to CO2 for energy source and assimilation for biosynthesis. There are three pathways that convert formaldehyde to C2 or C3 compounds: serine pathway, ribulose monophosphate pathway, and xylulose monophosphate pathway. The first two pathways are found in prokaryotes and the third is found in yeast. As a special case of methylotrophs, various amines can be used as carbon sources in trimethylamine metabolism.

Serine biosynthesis, glycerate-3P => serine (module M00020, complete in this genome)
1) 3-Phospho-D-glycerate => 3-Phosphonooxypyruvate. 3-Phospho-D-glycerate + NAD+ <=> 3-Phosphonooxypyruvate + NADH + H+ (R01513, EC 1.1.1.95). Catalysed by D-3-phosphoglycerate dehydrogenase / 2-oxoglutarate reductase: PL78_09115.
2) 3-Phosphonooxypyruvate => O-Phospho-L-serine. O-Phospho-L-serine + 2-Oxoglutarate <=> 3-Phosphonooxypyruvate + L-Glutamate (R04173, EC 2.6.1.52). Catalysed by phosphoserine aminotransferase: PL78_02610.
3) O-Phospho-L-serine => L-Serine. O-Phospho-L-serine + H2O <=> L-Serine + Orthophosphate (R00582, EC 3.1.3.3). Catalysed by phosphoserine phosphatase: serB (PL78_13585).

Formaldehyde assimilation, xylulose monophosphate pathway (module M00344, partly present)
1) Formaldehyde => Glycerone. Reaction R01440. No gene is listed for this step.
2) Glycerone => Glycerone phosphate. Reaction R01011. No gene is listed for this step.
3) Glycerone phosphate <=> D-Fructose 1,6-bisphosphate. D-Fructose 1,6-bisphosphate <=> Glycerone phosphate + D-Glyceraldehyde 3-phosphate (R01068, EC 4.1.2.13). Catalysed by fructose-bisphosphate aldolase, class II: PL78_09345.
4) D-Fructose 1,6-bisphosphate => D-Fructose 6-phosphate. D-Fructose 1,6-bisphosphate + H2O <=> D-Fructose 6-phosphate + Orthophosphate (R00762, EC 3.1.3.11). Catalysed by fructose-1,6-bisphosphatase II: PL78_07855; fructose-1,6-bisphosphatase I: PL78_12960.

Further reactions
* Glycine => L-Serine. 5,10-Methylenetetrahydrofolate + Glycine + H2O <=> Tetrahydrofolate + L-Serine (R00945, EC 2.1.2.1). Catalysed by glycine hydroxymethyltransferase: PL78_15410.
* 2-Phospho-D-glycerate <=> Phosphoenolpyruvate. 2-Phospho-D-glycerate <=> Phosphoenolpyruvate + H2O (R00658, EC 4.2.1.11). Catalysed by enolase 1/2/3: eno (PL78_14350).
* Phosphoenolpyruvate => Oxaloacetate. Orthophosphate + Oxaloacetate <=> H2O + Phosphoenolpyruvate + CO2 (R00345, EC 4.1.1.31). Catalysed by phosphoenolpyruvate carboxylase: PL78_07775.
* Oxaloacetate => (S)-Malate. (S)-Malate + NAD+ <=> Oxaloacetate + NADH + H+ (R00342, EC 1.1.1.37). Catalysed by malate dehydrogenase: PL78_12985.
* Acetate <=> Acetyl phosphate. ATP + Acetate <=> ADP + Acetyl phosphate (R00315, EC 2.7.2.1). Catalysed by acetate kinase: PL78_16610.
* Acetyl phosphate <=> Acetyl-CoA. Acetyl-CoA + Orthophosphate <=> CoA + Acetyl phosphate (R00230, EC 2.3.1.8). Catalysed by phosphate acetyltransferase: PL78_16605.
* Acetate <=> Acetyl-CoA. ATP + Acetate + CoA <=> AMP + Diphosphate + Acetyl-CoA (R00235, EC 6.2.1.1). Catalysed by acetyl-CoA synthetase: PL78_08445.
* (2R)-3-Sulfolactate => 3-Sulfopyruvate. (2R)-3-Sulfolactate + NAD+ <=> 3-Sulfopyruvate + NADH + H+ (R07136, EC 1.1.1.37). Catalysed by malate dehydrogenase: PL78_12985.
* D-Fructose 6-phosphate => D-Fructose 1,6-bisphosphate. ATP + D-Fructose 6-phosphate <=> ADP + D-Fructose 1,6-bisphosphate (R00756, EC 2.7.1.11). Catalysed by 6-phosphofructokinase 1: PL78_07890.
* L-Serine => 5,10-Methylenetetrahydromethanopterin. L-Serine + 5,6,7,8-Tetrahydromethanopterin <=> 5,10-Methylenetetrahydromethanopterin + Glycine + H2O (R09099, EC 2.1.2.1). Catalysed by glycine hydroxymethyltransferase: PL78_15410.
* 2-Phospho-D-glycerate <=> 3-Phospho-D-glycerate (R01518, EC 5.4.2.11, 5.4.2.12). Catalysed by 2,3-bisphosphoglycerate-dependent phosphoglycerate mutase: gpmA (PL78_01585); 2,3-bisphosphoglycerate-independent phosphoglycerate mutase: PL78_07945; 2,3-bisphosphoglycerate-dependent phosphoglycerate mutase: PL78_13655.
* Formate => CO2. Formate + NAD+ <=> H+ + CO2 + NADH (R00519, EC 1.17.1.9). Catalysed by formate dehydrogenase major subunit: PL78_12220; formate dehydrogenase iron-sulfur subunit: PL78_12215; formate dehydrogenase subunit gamma: PL78_12210.
* Pyruvate => Phosphoenolpyruvate. ATP + Pyruvate + H2O <=> AMP + Phosphoenolpyruvate + Orthophosphate (R00199, EC 2.7.9.2). Catalysed by pyruvate, water dikinase: PL78_06020.
* S-(Hydroxymethyl)glutathione => S-Formylglutathione. S-(Hydroxymethyl)glutathione + NAD+ <=> S-Formylglutathione + NADH + H+ (R06983, EC 1.1.1.284). Catalysed by S-(hydroxymethyl)glutathione dehydrogenase / alcohol dehydrogenase: PL78_02080.
* S-Formylglutathione => Formate. S-Formylglutathione + H2O <=> Formate + Glutathione (R00527, EC 3.1.2.12). Catalysed by S-formylglutathione hydrolase: PL78_02075.
* Trimethylamine N-oxide => Trimethylamine. Trimethylamine + 2 Ferricytochrome c + H2O <=> Trimethylamine N-oxide + 2 Ferrocytochrome c + 2 H+ (R02560, EC 1.7.2.3). Catalysed by trimethylamine-N-oxide reductase (cytochrome c): PL78_17140.

Other genes on the map
* PL78_17145: cytochrome C [K03532]

Compounds on the reference map, across all species
CO2; Pyruvate; Acetyl-CoA; Acetate; Oxaloacetate; Glycine; Glyoxylate; Formate; L-Serine; Formaldehyde; Phosphoenolpyruvate; L-Tyrosine; D-Fructose 6-phosphate; Tetrahydrofolate; Glycerone phosphate; D-Glyceraldehyde 3-phosphate; Methanol; 5,10-Methylenetetrahydrofolate; (S)-Malate; Hydroxypyruvate; Glycerone; 3-Phospho-D-glycerate; D-Ribulose 5-phosphate; Methylamine; Acetyl phosphate; D-Xylulose 5-phosphate; CO; D-Glycerate; 2-Oxoadipate; D-Fructose 1,6-bisphosphate; Tyramine; Dimethylamine; Trimethylamine; Sulfoacetaldehyde; 2-Phospho-D-glycerate; Methanofuran; Coenzyme F420; Formylmethanofuran; O-Phospho-L-serine; S-Formylglutathione; N-Methyl-L-glutamate; Reduced coenzyme F420; Trimethylamine N-oxide; 5,6,7,8-Tetrahydromethanopterin; 5-Formyl-5,6,7,8-tetrahydromethanopterin; Methane; 3-Phosphonooxypyruvate; Coenzyme M; 2-(Methylthio)ethanesulfonate; 5,10-Methenyltetrahydromethanopterin; L-Malyl-CoA; 5,10-Methylenetetrahydromethanopterin; 5-Methyl-5,6,7,8-tetrahydromethanopterin; Coenzyme B; 5-Amino-6-(1-D-ribitylamino)uracil; Coenzyme M 7-mercaptoheptanoylthreonine-phosphate heterodisulfide; 3-Sulfopyruvate; D-arabino-Hex-3-ulose 6-phosphate; (2R)-O-Phospho-3-sulfolactate; (2R)-3-Sulfolactate; S-(Hydroxymethyl)glutathione; (R)-(Homo)2-citrate; 2-Oxopimelate; 2-Oxosuberate; 7-Oxoheptanoic acid; 7-Mercaptoheptanoic acid; 7-Mercaptoheptanoylthreonine; (-)-threo-Iso(homo)2-citrate; (R)-(Homo)3-citrate; (-)-threo-Iso(homo)3-citrate; 5-Methyl-H4SPT; Tetrahydrosarcinapterin; Coenzyme F420-3; Coenzyme F420-1; Coenzyme F420-0; 7,8-Didemethyl-8-hydroxy-5-deazariboflavin; (2S)-Lactyl-2-diphospho-5'-guanosine; (2S)-2-Phospholactate; cis-(Homo)2-aconitate; cis-(Homo)3-aconitate; gamma-Glutamyltyramine; (5-Formylfuran-3-yl)methyl phosphate; [5-(Aminomethyl)furan-3-yl]methyl phosphate; [5-(Aminomethyl)furan-3-yl]methyl diphosphate; (4-{4-[2-(gamma-L-Glutamylamino)ethyl]phenoxymethyl}furan-2-yl)methanamine; 5-Amino-5-(4-hydroxybenzyl)-6-(D-ribitylimino)-5,6-dihydrouracil; Dehydro coenzyme F420-0; Enolpyruvoyl-2-diphospho-5'-guanosine

Modules complete in this genome
* Serine biosynthesis, glycerate-3P => serine (M00020)

Related pathways
* Glycolysis / Gluconeogenesis; Pentose phosphate pathway; Glycine, serine and threonine metabolism; Lysine biosynthesis; Glyoxylate and dicarboxylate metabolism; Other carbon fixation pathways; Riboflavin metabolism; Folate biosynthesis; Nitrogen metabolism; Sulfur metabolism
